Organism: Chara braunii
Source: MapMan bin assignment (PLAZA 5.0)

Genes assigned to this bin (1):
- CBR_g16051

MapMan bin: Vesicle trafficking > post-Golgi trafficking > vesicle tethering > Golgin-mediated tethering > golgin (GC5/TMF)
Identifier: 22.3.4.10.6
Parent bin: Vesicle trafficking > post-Golgi trafficking > vesicle tethering > Golgin-mediated tethering
